Organism: Phytophthora infestans T30-4. Proteins placed by automatic annotation (unreviewed entries).

Sub-pathway: dUMP from dCTP (dUTP route)
Step 2 of 2: dUTP diphosphatase (EC 3.6.1.23). Genes: PITG_17289 (D0NVQ2)
  dUTP + H2O = dUMP + diphosphate + H(+) [RHEA:10248]

Pathway: dUMP biosynthesis (pyrimidine metabolism) in Phytophthora infestans T30-4.
